Organism: Arabidopsis thaliana
Source: MapMan bin assignment (PLAZA 5.0)

Genes assigned to this bin (4):
BRG1, BRG3, BRG2, RING

MapMan bin: Protein homeostasis > ubiquitin-proteasome system > ubiquitin-fold protein conjugation > ubiquitin conjugation (ubiquitylation) > ubiquitin-ligase E3 activities > RING-domain E3 ligase activities > E3 ubiquitin ligase (BRG)
Identifier: 19.2.2.1.4.3.11
Parent bin: Protein homeostasis > ubiquitin-proteasome system > ubiquitin-fold protein conjugation > ubiquitin conjugation (ubiquitylation) > ubiquitin-ligase E3 activities > RING-domain E3 ligase activities
